# Motor proteins - Choristoneura fumiferana (eastern spruce budworm)
KEGG pathway cfum04814
Organism: Choristoneura fumiferana (eastern spruce budworm) (Eukaryotes > Animals > Insects > Lepidoptera)
Projected from a reference pathway through KEGG orthologs, so not all of it need apply to this organism.
Only part of this genome's gene assignments is listed here.
Class: Cellular Processes > Cell motility

Genes
DCTN1-p150 (141442849): dynactin 1 [K04648]
Tua1 (141438862): tubulin alpha chain [K07374]
141438743: tubulin beta chain [K07375]
ninaC (141426429): myosin III [K08834; EC 2.7.11.1]
141438308: myosin III [K08834; EC 2.7.11.1]
zip (141428828): myosin heavy chain 9/10/11/14 [K10352]
didum (141443285): myosin V [K10357]
jar (141427603): myosin VI [K10358]
141439813: unconventional myosin-IXb-like [K10360]
141429216: myosin XV [K10361]
Mhcl (141431057): myosin XVIII [K10362]
cpa (141435327): F-actin-capping protein subunit alpha [K10364]
cpb (141441372): F-actin-capping protein subunit beta [K10365]
141437809: LOW QUALITY PROTEIN: tubulin gamma-1 chain-like [K10389]
unc-104 (141441354): kinesin family member 1 [K10392]
Klp10A (141437618): kinesin family member 2/24 [K10393]
Klp64D (141442713): kinesin family member 3A [K10394]
Klp3A (141432792): kinesin family member 4 [K10395]
Khc (141428175): kinesin family member 5 (plus-end-directed kinesin ATPase) [K10396; EC 5.6.1.3]
Klp61F (141439087): kinesin family member 11 [K10398]
Klp54D (141437415): kinesin family member 12 [K10399]
141433228: kinesin family member 18A [K10401]
141432066: kinesin family member 26 [K10404]
Ncd (141428075): kinesin family member C1 (minus-end-directed kinesin ATPase) [K10405; EC 5.6.1.4]
Klc (141429501): kinesin light chain [K10407]
141438443: dynein axonemal light chain 1-like [K10411]
141428380: dynein axonemal light chain 4 [K10412]
Dhc64C (141439643): dynein cytoplasmic 1 heavy chain [K10413]
btv (141445437): dynein cytoplasmic 2 heavy chain [K10414]
sw (141427237): dynein cytoplasmic 1 intermediate chain [K10415]
141431579: dynein cytoplasmic 2 light intermediate chain [K10417]
141430907: dynein light chain LC8-type [K10418]
141441862: uncharacterized protein isoform X1 [K10419]
141439139: dynein light chain Tctex-type 1/3 [K10420]
Dlc90F (141439170): dynein light chain Tctex-type 1/3 [K10420]
DCTN2-p50 (141436971): dynactin 2 [K10424]
141437113: dynactin 2 [K10424]
DCTN4-p62 (141427241): dynactin 4 [K10426]
DCTN5-p25 (141436741): dynactin 5 [K10427]
DCTN6-p27 (141427602): dynactin 6 [K10428]
141441430: centromeric protein E [K11498]
wupA (141445136): troponin I, cardiac muscle [K12044]
141445238: troponin I, cardiac muscle [K12044]
TpnT (141445627): troponin T, fast skeletal muscle [K12046]
sqh (141431156): myosin regulatory light chain 12 [K12757]
141433977: myosin regulatory light chain 12 [K12757]
hook (141438130): protein HOOK3 [K16536]
Arp1 (141442774): centractin [K16575]
Arp10 (141439103): actin-related protein 10 [K16576]
141431378: BICD family-like cargo adapter [K16756]
Mhc (141437124): myosin heavy chain 6/7 [K17751]
141434720: kinesin family member 13 [K17914]
Khc-73 (141437709): kinesin family member 13 [K17914]
Klp98A (141432454): kinesin family member 16B [K17916]
141435470: kinesin family member 3B [K20196]
mmm (141427270): dynein axonemal intermediate chain 3 [K24722]
141427881: dynein axonemal intermediate chain 4 [K24723]
Kap3 (141426569): kinesin-associated protein 3 [K25388]
Kif19A (141429051): kinesin family member 19 [K26157]
